L-tryptophan biosynthesis in Mycobacterium nebraskense

Class: Amino-acid biosynthesis. Proteins placed by automatic annotation (unreviewed entries).

Sub-pathway: L-tryptophan from chorismate
Step 1 of 5: anthranilate synthase (EC 4.1.3.27). Genes: trpE (AWC17_10870, A0A1X1Z4E3)
  chorismate + L-glutamine = anthranilate + pyruvate + L-glutamate + H(+) [RHEA:21732]
Step 3 of 5: phosphoribosylanthranilate isomerase (EC 5.3.1.24); 1-(5-phosphoribosyl)-5-[(5-phosphoribosylamino)methylideneamino]imidazole-4-carboxamide isomerase (EC 5.3.1.16). Genes: priA (AWC17_10835, A0A1X1Z446)
  N-(5-phospho-beta-D-ribosyl)anthranilate = 1-(2-carboxyphenylamino)-1-deoxy-D-ribulose 5-phosphate [RHEA:21540]
  1-(5-phospho-beta-D-ribosyl)-5-[(5-phospho-beta-D-ribosylamino)methylideneamino]imidazole-4-carboxamide = 5-[(5-phospho-1-deoxy-D-ribulos-1-ylimino)methylamino]-1-(5-phospho-beta-D-ribosyl)imidazole-4-carboxamide [RHEA:15469]
Step 4 of 5: indole-3-glycerol-phosphate synthase (EC 4.1.1.48). Genes: trpC (AWC17_10880, A0A0F5NB28)
  1-(2-carboxyphenylamino)-1-deoxy-D-ribulose 5-phosphate + H(+) = (1S,2R)-1-C-(indol-3-yl)glycerol 3-phosphate + CO2 + H2O [RHEA:23476]
Step 5 of 5: tryptophan synthase (EC 4.2.1.20). Genes: trpA (AWC17_10890, A0A0F5N9G3), trpB (AWC17_10885, A0A1X1Z461)
  (1S,2R)-1-C-(indol-3-yl)glycerol 3-phosphate + L-serine = D-glyceraldehyde 3-phosphate + L-tryptophan + H2O [RHEA:10532]
